Tyrosine metabolism - Sellimonas catena
KEGG pathway scaz00350
Organism: Sellimonas catena (Prokaryotes > Bacteria > Clostridia > Sellimonas)
Projected from a reference pathway through KEGG orthologs, so not all of it need apply to this organism.
Only part of this genome's gene assignments is listed here.
Class: Metabolism > Amino acid metabolism

Reactions:
* L-Tyrosine <=> 3-(4-Hydroxyphenyl)pyruvate. L-Tyrosine + 2-Oxoglutarate <=> 3-(4-Hydroxyphenyl)pyruvate + L-Glutamate (R00734, EC 2.6.1.1, 2.6.1.9). Catalysed by histidinol-phosphate aminotransferase: hisC (ACI3DN_12345); aspartate aminotransferase: ACI3DN_12340.
* 3,4-Dihydroxyphenylethyleneglycol <=> 3,4-Dihydroxymandelaldehyde. 3,4-Dihydroxyphenylethyleneglycol + NAD+ <=> 3,4-Dihydroxymandelaldehyde + NADH + H+ (R04880, EC 1.1.1.1). Catalysed by alcohol dehydrogenase: ACI3DN_13510; acetaldehyde dehydrogenase / alcohol dehydrogenase: adhE (ACI3DN_01910).
